# Phytohormone action > auxin > perception and signal transduction > signal mediator (ARF7/ARF19)

Organism: Citrus clementina
Source: MapMan bin assignment (PLAZA 5.0)

Genes assigned to this bin (2):
- LOC18055379 (auxin response factor 19)
- LOC18055510 (auxin response factor 19)

Identifier: 11.2.2.4
Parent bin: Phytohormone action > auxin > perception and signal transduction
